Organism: Rattus norvegicus (translated from human by orthology)
Evidence: text mining, prediction, high-throughput screens or automatic expansion of pathway diagrams; not curated as such by hand

Text-mined or predicted regulation:
Transcription factors without a cited paper, each regulates transcription of [this gene product]: A0A8I5ZMQ8, E2f4, Egr1, Ets1, Fos, Foxa1, Gata3, Hnf4a, Tfap2c, Tp53 [PAZAR, DoRothEA confidence D]; Yy1 [ENCODE-proximal]; Zfp263 [ARACNe-GTEx, PAZAR, DoRothEA confidence D]

Target: Actr3b
Identifier: F1LY09